Pathway: Pyruvate metabolism - Candidatus Atelocyanobacterium thalassa
KEGG pathway cyu00620
Organism: Candidatus Atelocyanobacterium thalassa (Prokaryotes > Bacteria > Cyanobacteriota > Atelocyanobacterium)
Projected from a reference pathway through KEGG orthologs, so not all of it need apply to this organism.
Class: Metabolism > Carbohydrate metabolism

## Pyruvate oxidation, pyruvate => acetyl-CoA (module M00307, complete in this genome)
1. Pyruvate + Thiamin diphosphate => 2-(alpha-Hydroxyethyl)thiamine diphosphate. Pyruvate + Thiamin diphosphate <=> 2-(alpha-Hydroxyethyl)thiamine diphosphate + CO2 (R00014, EC 1.2.4.1). Catalysed by pyruvate dehydrogenase E1 component subunit alpha: UCYN_07650; pyruvate dehydrogenase E1 component subunit beta: UCYN_06700.
2. 2-(alpha-Hydroxyethyl)thiamine diphosphate + Enzyme N6-(lipoyl)lysine <=> [Dihydrolipoyllysine-residue acetyltransferase] S-acetyldihydrolipoyllysine + Thiamin diphosphate (R03270, EC 1.2.4.1). Catalysed by pyruvate dehydrogenase E1 component subunit alpha: UCYN_07650; pyruvate dehydrogenase E1 component subunit beta: UCYN_06700.
3. [Dihydrolipoyllysine-residue acetyltransferase] S-acetyldihydrolipoyllysine <=> Acetyl-CoA + Enzyme N6-(dihydrolipoyl)lysine. Acetyl-CoA + Enzyme N6-(dihydrolipoyl)lysine <=> CoA + [Dihydrolipoyllysine-residue acetyltransferase] S-acetyldihydrolipoyllysine (R02569, EC 2.3.1.12). Catalysed by pyruvate dehydrogenase E2 component (dihydrolipoyllysine-residue acetyltransferase): UCYN_01790.
* Alternative to steps 1-3: Pyruvate => Acetyl-CoA. Pyruvate + CoA + NAD+ <=> Acetyl-CoA + CO2 + NADH + H+ (R00209, EC 1.2.1.104). Catalysed by pyruvate dehydrogenase E1 component subunit alpha: UCYN_07650; pyruvate dehydrogenase E1 component subunit beta: UCYN_06700; dihydrolipoyl dehydrogenase: UCYN_04240; pyruvate dehydrogenase E2 component (dihydrolipoyllysine-residue acetyltransferase): UCYN_01790.
4. Enzyme N6-(dihydrolipoyl)lysine <=> Enzyme N6-(lipoyl)lysine. Enzyme N6-(dihydrolipoyl)lysine + NAD+ <=> Enzyme N6-(lipoyl)lysine + NADH + H+ (R07618, EC 1.8.1.4). Catalysed by dihydrolipoyl dehydrogenase: UCYN_04240.

## Further reactions
* Phosphoenolpyruvate => Pyruvate. ATP + Pyruvate <=> ADP + Phosphoenolpyruvate (R00200, EC 2.7.1.40). Catalysed by pyruvate kinase: UCYN_11750.
* Acetyl-CoA => (R)-2-Hydroxybutane-1,2,4-tricarboxylate. Acetyl-CoA + H2O + 2-Oxoglutarate <=> (R)-2-Hydroxybutane-1,2,4-tricarboxylate + CoA (R00271, EC 2.3.3.14). Catalysed by homocitrate synthase NifV: UCYN_06080.
* Acetyl-CoA => Malonyl-CoA. ATP + Acetyl-CoA + HCO3- <=> ADP + Orthophosphate + Malonyl-CoA (R00742, EC 6.4.1.2). Catalysed by acetyl-CoA carboxylase, biotin carboxylase subunit: UCYN_04680; acetyl-CoA carboxylase carboxyl transferase subunit alpha: UCYN_06590; acetyl-CoA carboxylase carboxyl transferase subunit beta: UCYN_08530; acetyl-CoA carboxylase biotin carboxyl carrier protein: UCYN_00360.
* Phosphoenolpyruvate => Pyruvate. Nucleoside triphosphate + Pyruvate <=> NDP + Phosphoenolpyruvate (R02320, EC 2.7.1.40). Catalysed by pyruvate kinase: UCYN_11750.
* Acetaldehyde <=> Acetate. Acetaldehyde + NAD+ + H2O <=> Acetate + NADH + H+ (R00710, EC 1.2.1.3). Catalysed by aldehyde dehydrogenase (NAD+): UCYN_10920.
* (R)-S-Lactoylglutathione => (R)-Lactate. (R)-S-Lactoylglutathione + H2O <=> Glutathione + (R)-Lactate (R01736, EC 3.1.2.6). Catalysed by hydroxyacylglutathione hydrolase: UCYN_07080.
* (R)-S-Lactoylglutathione <=> Methylglyoxal. (R)-S-Lactoylglutathione <=> Glutathione + Methylglyoxal (R02530, EC 4.4.1.5). Catalysed by lactoylglutathione lyase: UCYN_00110.

## Other genes on the map
* UCYN_07460: acetyl-coenzyme

## Modules complete in this genome
* Pyruvate oxidation, pyruvate => acetyl-CoA (M00307)
